A KEGG organism pathway
Organism: Cellulomonas flavigena (Prokaryotes > Bacteria > Actinomycetota > Cellulomonas)
Genes are placed on KEGG's reference pathway by orthology. The organism may not use every step.

[Reaction sequence 1]
Step 1: 5-Phospho-alpha-D-ribose 1-diphosphate <=> 1-(5-Phospho-D-ribosyl)-ATP. 1-(5-Phospho-D-ribosyl)-ATP + Diphosphate <=> ATP + 5-Phospho-alpha-D-ribose 1-diphosphate (R01071, EC 2.4.2.17). Catalysed by ATP phosphoribosyltransferase: Cfla_1863.
Step 2: 1-(5-Phospho-D-ribosyl)-ATP => Phosphoribosyl-AMP. 1-(5-Phospho-D-ribosyl)-ATP + H2O <=> Phosphoribosyl-AMP + Diphosphate (R04035, EC 3.6.1.31). Catalysed by phosphoribosyl-ATP pyrophosphohydrolase: Cfla_1862.
Step 3: Phosphoribosyl-AMP => 5-(5-Phospho-D-ribosylaminoformimino)-1-(5-phosphoribosyl)-imidazole-4-carboxamide. Phosphoribosyl-AMP + H2O <=> 5-(5-Phospho-D-ribosylaminoformimino)-1-(5-phosphoribosyl)-imidazole-4-carboxamide (R04037, EC 3.5.4.19). Catalysed by phosphoribosyl-AMP cyclohydrolase: Cfla_1993.
Step 4: 5-(5-Phospho-D-ribosylaminoformimino)-1-(5-phosphoribosyl)-imidazole-4-carboxamide <=> N-(5'-Phospho-D-1'-ribulosylformimino)-5-amino-1-(5''-phospho-D-ribosyl)-4-imidazolecarboxamide (R04640, EC 5.3.1.16). Catalysed by phosphoribosyl isomerase A: Cfla_1617.
Step 5: N-(5'-Phospho-D-1'-ribulosylformimino)-5-amino-1-(5''-phospho-D-ribosyl)-4-imidazolecarboxamide => D-erythro-1-(Imidazol-4-yl)glycerol 3-phosphate. N-(5'-Phospho-D-1'-ribulosylformimino)-5-amino-1-(5''-phospho-D-ribosyl)-4-imidazolecarboxamide + L-Glutamine <=> D-erythro-1-(Imidazol-4-yl)glycerol 3-phosphate + 1-(5'-Phosphoribosyl)-5-amino-4-imidazolecarboxamide + L-Glutamate (R04558, EC 4.3.2.10). Catalysed by imidazole glycerol-phosphate synthase subunit HisF: Cfla_1997; imidazole glycerol-phosphate synthase subunit HisH: Cfla_1616.
Step 6: D-erythro-1-(Imidazol-4-yl)glycerol 3-phosphate => 3-(Imidazol-4-yl)-2-oxopropyl phosphate. D-erythro-1-(Imidazol-4-yl)glycerol 3-phosphate <=> 3-(Imidazol-4-yl)-2-oxopropyl phosphate + H2O (R03457, EC 4.2.1.19). Catalysed by imidazoleglycerol-phosphate dehydratase: Cfla_1614.
Step 7: 3-(Imidazol-4-yl)-2-oxopropyl phosphate <=> L-Histidinol phosphate. L-Histidinol phosphate + 2-Oxoglutarate <=> 3-(Imidazol-4-yl)-2-oxopropyl phosphate + L-Glutamate (R03243, EC 2.6.1.9). Catalysed by histidinol-phosphate aminotransferase: Cfla_1613, Cfla_3395.
Step 8: L-Histidinol phosphate => L-Histidinol. L-Histidinol phosphate + H2O <=> L-Histidinol + Orthophosphate (R03013, EC 3.1.3.15). Catalysed by histidinol-phosphatase: Cfla_1205.
Step 9: L-Histidinol => L-Histidinal. L-Histidinol + NAD+ <=> L-Histidinal + NADH + H+ (R03012, EC 1.1.1.23). Catalysed by histidinol dehydrogenase: Cfla_1611.
Step 10: L-Histidinal => L-Histidine. L-Histidinal + H2O + NAD+ <=> L-Histidine + NADH + H+ (R01163, EC 1.1.1.23). Catalysed by histidinol dehydrogenase: Cfla_1611.

The pathway described above: Histidine metabolism - Cellulomonas flavigena
KEGG pathway cfl00340
Class: Metabolism > Amino acid metabolism

[Modules complete in this genome]
Histidine biosynthesis, PRPP => histidine (M00026)
